Pathway: Homologous recombination - Nocardioides faecalis
KEGG pathway nfc03440
Organism: Nocardioides faecalis (Prokaryotes > Bacteria > Actinomycetota > Nocardioides)
Derived from the reference map by orthology, which does not show that the pathway is active here.
Class: Genetic Information Processing > Replication and repair

Homologous recombination (HR) is essential for the accurate repair of DNA double-strand breaks (DSBs), potentially lethal lesions. HR takes place in the late S-G2 phase of the cell cycle and involves the generation of a single-stranded region of DNA, followed by strand invasion, formation of a Holliday junction, DNA synthesis using the intact strand as a template, branch migration and resolution. It is investigated that RecA/Rad51 family proteins play a central role. The breast cancer susceptibility protein Brca2 and the RecQ helicase BLM (Bloom syndrome mutated) are tumor suppressors that maintain genome integrity, at least in part, through HR.

[Genes]
* KG111_07680: single-stranded DNA-binding protein [K03111]
* ssb (KG111_12920): single-stranded DNA-binding protein [K03111]
* KG111_17920: single-stranded DNA-binding protein [K03111]
* recF (KG111_00030): DNA replication/repair protein RecF [K03629]
* recO (KG111_05995): DNA repair protein RecO [K03584]
* recR (KG111_01455): recombination mediator RecR [K06187]
* recA (KG111_07500): recombinase RecA [K03553]
* polA (KG111_10525): DNA polymerase I [K02335; EC 2.7.7.7]
* ruvA (KG111_07945): Holliday junction branch migration protein RuvA [K03550]
* ruvB (KG111_07950): Holliday junction branch migration DNA helicase RuvB [K03551; EC 5.6.2.4]
* ruvC (KG111_07940): crossover junction endodeoxyribonuclease RuvC [K01159; EC 3.1.21.10]
* KG111_05195: ATP-dependent DNA helicase RecG [K03655; EC 5.6.2.4]
* KG111_17040: UvrD-helicase domain-containing protein [K03582; EC 3.1.11.5]
* recC (KG111_17045): exodeoxyribonuclease V subunit gamma [K03583; EC 3.1.11.5]
* recD (KG111_17035): exodeoxyribonuclease V subunit alpha [K03581; EC 3.1.11.5]
* dnaE (KG111_10755): DNA polymerase III subunit alpha [K02337; EC 2.7.7.7]
* dnaN (KG111_00010): DNA polymerase III subunit beta [K02338; EC 2.7.7.7]
* KG111_01445: DNA polymerase III subunit gamma and tau [K02343; EC 2.7.7.7]
* holA (KG111_05805): DNA polymerase III subunit delta [K02340; EC 2.7.7.7]
* KG111_01015: DNA polymerase III subunit delta' [K02341; EC 2.7.7.7]
* KG111_11120: DEDD exonuclease domain-containing protein [K02342; EC 2.7.7.7]
* KG111_08185: primosomal protein N' [K04066; EC 5.6.2.4]
